# Chlorocyclohexane and chlorobenzene degradation - Sanguibacter keddieii
KEGG pathway ske00361
Organism: Sanguibacter keddieii (Prokaryotes > Bacteria > Actinomycetota > Sanguibacter)
Derived from the reference map by orthology, which does not show that the pathway is active here.
Class: Metabolism > Xenobiotics biodegradation and metabolism

Reactions
  Chloroacetic acid => Glycolate. Chloroacetic acid + H2O <=> Glycolate + Hydrochloric acid (R05287, EC 3.8.1.2). Catalysed by 2-haloacid dehalogenase: Sked_18080.
  4-Chlorocatechol => 5-Chloro-2-hydroxymuconic semialdehyde. 4-Chlorocatechol + Oxygen <=> 5-Chloro-2-hydroxymuconic semialdehyde (R05406, EC 1.13.11.2). Catalysed by catechol 2,3-dioxygenase: Sked_03820.
